Hopanoid biosynthesis in Streptomyces tsukubensis NRRL18488

Class: Secondary metabolite biosynthesis. Proteins placed by automatic annotation (unreviewed entries).

Other members. Genes: shc (STSU_004335, A0A7G3UBV2)
